LPS lipid A biosynthesis in Wenyingzhuangia marina

Class: Bacterial outer membrane biogenesis. Proteins placed by automatic annotation (unreviewed entries).

Member: UDP-3-O-(3-hydroxymyristoyl)glucosamine N-acyltransferase (EC 2.3.1.191). Genes: lpxD (SAMN05444281_1428, A0A1M5V1C5)
  a UDP-3-O-[(3R)-3-hydroxyacyl]-alpha-D-glucosamine + a (3R)-hydroxyacyl-[ACP] = a UDP-2-N,3-O-bis[(3R)-3-hydroxyacyl]-alpha-D-glucosamine + holo-[ACP] + H(+) [RHEA:53836]
